Tetrahydrofolate biosynthesis in Byssothecium circinans

Class: Cofactor biosynthesis. Proteins placed by automatic annotation (unreviewed entries).

Sub-pathway: 4-aminobenzoate from chorismate
Step 1 of 2: aminodeoxychorismate synthase (EC 2.6.1.85). Genes: CC80DRAFT_495097 (A0A6A5TKQ5), CC80DRAFT_488468 (A0A6A5U7J8)
  chorismate + L-glutamine = 4-amino-4-deoxychorismate + L-glutamate [RHEA:11672]

Sub-pathway: 7,8-dihydrofolate from 2-amino-4-hydroxy-6-hydroxymethyl-7,8-dihydropteridine diphosphate and 4-aminobenzoate
Step 1 of 2: dihydropteroate synthase (EC 2.5.1.15); 2-amino-4-hydroxy-6-hydroxymethyldihydropteridine diphosphokinase (EC 2.7.6.3); dihydroneopterin aldolase (EC 4.1.2.25). Genes: CC80DRAFT_403376 (A0A6A5UIH7)
  (7,8-dihydropterin-6-yl)methyl diphosphate + 4-aminobenzoate = 7,8-dihydropteroate + diphosphate [RHEA:19949]
  6-hydroxymethyl-7,8-dihydropterin + ATP = (7,8-dihydropterin-6-yl)methyl diphosphate + AMP + H(+) [RHEA:11412]
  7,8-dihydroneopterin = 6-hydroxymethyl-7,8-dihydropterin + glycolaldehyde [RHEA:10540]

Not placed at a step:
Other members. Genes: CC80DRAFT_401147 (A0A6A5UFJ1)
